A KEGG organism pathway
Organism: Salmonella enterica subsp. enterica serovar Enteritidis EC20090193 (Prokaryotes > Bacteria > Enterobacteria > Salmonella)
Projected from a reference pathway through KEGG orthologs, so not all of it need apply to this organism.

[Reactions]
- L-Aspartate => L-Asparagine. ATP + L-Aspartate + Ammonia <=> AMP + Diphosphate + L-Asparagine (R00483, EC 6.3.1.1). Catalysed by aspartate--ammonia ligase: AU37_19035.
- L-Asparagine => L-Aspartate. L-Asparagine + H2O <=> L-Aspartate + Ammonia (R00485, EC 3.5.1.1). Catalysed by L-asparaginase: ansA (AU37_09055), ansB (AU37_14995), AU37_17645; L-asparaginase / beta-aspartyl-peptidase: AU37_04100.
- 3-Cyano-L-alanine => gamma-Glutamyl-beta-cyanoalanine. 3-Cyano-L-alanine + L-Glutamate <=> gamma-Glutamyl-beta-cyanoalanine + H2O (R03970, EC 2.3.2.2). Catalysed by gamma-glutamyltranspeptidase / glutathione hydrolase: ggt (AU37_17415).
- 3-Aminopropiononitrile => gamma-Glutamyl-beta-aminopropiononitrile. 3-Aminopropiononitrile + L-Glutamate <=> gamma-Glutamyl-beta-aminopropiononitrile + H2O (R03971, EC 2.3.2.2). Catalysed by gamma-glutamyltranspeptidase / glutathione hydrolase: ggt.
- Dhurrin => (S)-4-Hydroxymandelonitrile. Dhurrin + H2O <=> (S)-4-Hydroxymandelonitrile + beta-D-Glucose (R10035, EC 3.2.1.21). Catalysed by beta-glucosidase: AU37_10925.
- Glycine <=> L-Serine. 5,10-Methylenetetrahydrofolate + Glycine + H2O <=> Tetrahydrofolate + L-Serine (R00945, EC 2.1.2.1). Catalysed by glycine hydroxymethyltransferase: AU37_12855, glyA (AU37_20155).
- Prunasin => Mandelonitrile. Prunasin + H2O <=> Mandelonitrile + D-Glucose (R02558, EC 3.2.1.21). Catalysed by beta-glucosidase: AU37_10925.
- Amygdalin => Prunasin. Prunasin + D-Glucose <=> Amygdalin + H2O (R02985, EC 3.2.1.21). Catalysed by beta-glucosidase: AU37_10925.
- Lotaustralin => (2R)-2-Hydroxy-2-methylbutanenitrile. Lotaustralin + H2O <=> (2R)-2-Hydroxy-2-methylbutanenitrile + beta-D-Glucose (R10039, EC 3.2.1.21). Catalysed by beta-glucosidase: AU37_10925.
- Linamarin => Acetone cyanohydrin. Linamarin + H2O <=> Acetone cyanohydrin + beta-D-Glucose (R10040, EC 3.2.1.21). Catalysed by beta-glucosidase: AU37_10925.

[Compounds on the reference map, across all species]
Ammonia; Glycine; L-Aspartate; L-Serine; L-Phenylalanine; L-Tyrosine; L-Cysteine; L-Asparagine; L-Valine; Glutamate; L-Isoleucine; Formamide; Mandelonitrile; Prunasin; Hydrogen cyanide; Alanine; Linamarin; 3-Cyano-L-alanine; Acetone cyanohydrin; N-Hydroxy-L-tyrosine; (E)-2-Methylpropanal oxime; (S)-4-Hydroxymandelonitrile; (E)-4-Hydroxyphenylacetaldoxime; Dhurrin; 3-Aminopropiononitrile; gamma-Glutamyl-beta-cyanoalanine; alpha-Aminopropiononitrile; gamma-Amino-gamma-cyanobutanoate; gamma-Glutamyl-beta-aminopropiononitrile; Amygdalin; Lotaustralin; N,N-Dihydroxy-L-tyrosine; Phenylacetonitrile; (Z)-Phenylacetaldehyde oxime; (2R)-2-Hydroxy-2-methylbutanenitrile; (E)-2-Methylbutanal oxime; N-Hydroxy-L-phenylalanine; (E)-Phenylacetaldoxime; N,N-Dihydroxy-L-phenylalanine; N-Hydroxy-L-isoleucine; N,N-Dihydroxy-L-isoleucine; (Z)-2-Methylbutanal oxime; N-Hydroxy-L-valine; N,N-Dihydroxy-L-valine; (Z)-2-Methylpropanal oxime

This pathway is Cyanoamino acid metabolism - Salmonella enterica subsp. enterica serovar Enteritidis EC20090193.
KEGG pathway seno00460
Class: Metabolism > Metabolism of other amino acids

[Related pathways]
- Alanine, aspartate and glutamate metabolism; Glycine, serine and threonine metabolism; Cysteine and methionine metabolism; Valine, leucine and isoleucine biosynthesis; Tyrosine metabolism; Phenylalanine metabolism; beta-Alanine metabolism; Selenocompound metabolism; D-Amino acid metabolism; Glutathione metabolism; Nitrogen metabolism
